Organism: Petasospora fabianii. Proteins placed by automatic annotation (unreviewed entries).

Other members. Genes: BON22_0148 (A0A061AV98), BON22_5294 (A0A061BDV0)

Pathway: oxidative phosphorylation (energy metabolism) in Petasospora fabianii.
